A KEGG organism pathway
Organism: Candidatus Marifrigoribacter sp. Uisw_064 (Prokaryotes > Bacteria > Bacteroidota > Marifrigoribacter)
Projected from a reference pathway through KEGG orthologs, so not all of it need apply to this organism.
Only part of this genome's gene assignments is listed here.

## Reactions
  Thiamin monophosphate => Thiamin diphosphate. ATP + Thiamin monophosphate <=> ADP + Thiamin diphosphate (R00617, EC 2.7.4.16). Catalysed by thiamine-monophosphate kinase: thiL (ABXT64_04590).

Name of this pathway: Thiamine metabolism - Candidatus Marifrigoribacter sp. Uisw_064
KEGG pathway maui00730
Class: Metabolism > Metabolism of cofactors and vitamins
